One subsystem of KBase model GCF_000013445.1, a genome-scale metabolic model of Methanospirillum hungatei JF-1: 14 reactions and 11 genes.
The model file names no subsystems; reactions are grouped by the subsystem or pathway that their identifiers have in BiGG, VMH, KEGG or MetaCyc, so a group may be only a fragment of its pathway.

reaction | equation | compartment | EC | gene rule | PMID
acetyl-CoA:L-serine O-acetyltransferase | Acetyl-CoA + L-Serine → CoA + O-Acetyl-L-serine | cytosol | 2.3.1.30 | cysE [MHUN_RS11495] | -
O3-acetyl-L-serine:hydrogen-sulfide 2-amino-2-carboxyethyltransferase | H2S + O-Acetyl-L-serine → Acetate + L-Cysteine | cytosol | 2.5.1.47, 2.5.1.65 | cysK [MHUN_RS11340] | -
O4-succinyl-L-homoserine:hydrogen sulfide S-(3-amino-3-carboxypropyl)transferase | H2S + O-Succinyl-L-homoserine → Succinate + Homocysteine | cytosol | 2.5.1.-, 2.5.1.48 | MHUN_RS11335 | -
5-Methyltetrahydropteroyltri-L-glutamate:L-homocysteine S-methyltransferase | Homocysteine + 5-Methyltetrahydropteroyltri-L-glutamate ⇌ L-Methionine + Tetrahydropteroyltri-L-glutamate | cytosol | 2.1.1.14 | MHUN_RS12750 | -
ATP:L-methionine S-adenosyltransferase | H2O + ATP + L-Methionine → Phosphate + PPi + S-Adenosyl-L-methionine + H+ | cytosol | 2.5.1.6 | MHUN_RS04820 | -
S-adenosyl-L-methionine carboxy-lyase [(5-deoxy-5-adenosyl)(3-aminopropyl)methylsulfonium-forming] | S-Adenosyl-L-methionine + H+ → CO2 + S-Adenosylmethioninamine | cytosol | 4.1.1.50 | - | -
S-Adenosylmethioninamine:putrescine 3-aminopropyltransferase | Putrescine + S-Adenosylmethioninamine → H+ + 5-Methylthioadenosine + Spermidine | cytosol | 2.5.1.16 | speE [MHUN_RS15075] | -
S-methyl-5'-thioadenosine:phosphate S-methyl-5-thio-alpha-D-ribosyl-transferase | Phosphate + 5-Methylthioadenosine ⇌ Adenine + methylthioribose-1-phosphate | cytosol | 2.4.2.28 | MHUN_RS05480 | -
5-Methylthio-5-deoxy-D-ribose-1-phosphate ketol-isomerase | methylthioribose-1-phosphate ⇌ methylthioribulose-1-phosphate | cytosol | 5.3.1.23 | mtnA [MHUN_RS03270] | -
L-methionine:oxidized-thioredoxin S-oxidoreductase | H2O + L-Methionine + trdox ⇌ L-Methionine S-oxide + trdrd | cytosol | 1.8.4.13, 1.8.4.14 | msrA [MHUN_RS03435] | -
O-acetyl-L-homoserine acetate-lyase (L-homocysteine forming) | H2S2O3 + O-Acetyl-L-homoserine + trdrd → Acetate + H+ + Sulfite + Homocysteine + trdox | cytosol | - | MHUN_RS11335 | -
S-Adenosyl-L-homocysteine hydrolase | H2O + S-Adenosyl-homocysteine ⇌ Homocysteine + Adenosine | cytosol | 3.3.1.1 | MHUN_RS04990 | -
Acetyl-CoA:L-homoserine O-acetyltransferase | Acetyl-CoA + L-Homoserine → CoA + O-Acetyl-L-homoserine | cytosol | 2.3.1.31 | metX [MHUN_RS11445] | -
O-acetyl-L-homoserine:hydrogen sulfide S-(3-amino-3-carboxypropyl)transferase | H2S + O-Acetyl-L-homoserine → Acetate + Homocysteine | cytosol | 2.5.1.49, 4.2.99.10 | MHUN_RS11335 | -

Genes: cysE, cysK, mtnA, MHUN_RS05480, MHUN_RS11335, MHUN_RS12750, MHUN_RS04820, msrA, metX, speE, MHUN_RS04990

Subsystem: Cysteine and methionine metabolism